One subsystem of 1234680.3 (emmamglass/ProbioticsAndWomensHealth), a genome-scale metabolic model of Streptococcus rubneri: 18 reactions and 19 genes.
The model file names no subsystems; reactions are grouped by the subsystem or pathway that their identifiers have in BiGG, VMH, KEGG or MetaCyc, so a group may be only a fragment of its pathway.
The model names genes by KEGG entries, such as sig:N596_03525. These are probably homologs, not this organism's own genes.

1. L-Arogenate hydro-lyase (decarboxylating), EC 4.2.1.51, 4.2.1.91
   Pretyrosine + H+ → L-Phenylalanine + H2O + CO2  (cytosol)
   Genes: sig:N596_03525 or vbr:A6E01_16510 or pkr:AYO71_20925 or mpri:MP3633_1170

2. Dahpsyn-Rxn.N, EC 2.5.1.54, 4.1.2.15
   D-Erythrose4-phosphate + H2O + Phosphoenolpyruvate → DAHP + Phosphate  (cytosol)
   Genes: ski:D7D50_05245

3. 3-Dehydroquinate-Synthase-Rxn.D, EC 4.2.3.4
   DAHP → 5-Dehydroquinate + Phosphate  (cytosol)
   Genes: stra:ATM98_03210

4. 3-DEHYDROQUINATE-DEHYDRATASE-RXN, EC 4.2.1.10
   5-Dehydroquinate ⇌ H2O + 3-Dehydroshikimate  (cytosol)
   Genes: stra:ATM98_03220

5. Shikimate 5-Dehydrogenase, EC 1.1.1.25, 1.1.1.282
   Shikimate + NADP ⇌ 3-Dehydroshikimate + NADPH + H+  (cytosol)
   Genes: stra:ATM98_03215

6. ATP:shikimate 3-phosphotransferase, EC 2.7.1.71
   ATP + Shikimate ⇌ ADP + H+ + 3-phosphoshikimate  (cytosol)
   Genes: sig:N596_03530

7. 3-Phosphoshikimate 1-Carboxyvinyltransferase, EC 2.5.1.19
   3-phosphoshikimate + Phosphoenolpyruvate → 5-O--1-Carboxyvinyl-3-phosphoshikimate + Phosphate  (cytosol)
   Genes: sip:N597_05330

8. Chorismate Synthase, EC 4.2.3.5
   5-O--1-Carboxyvinyl-3-phosphoshikimate → Phosphate + Chorismate  (cytosol)
   Genes: stra:ATM98_03205

9. ANS, EC 4.1.3.27
   Chorismate + L-Glutamine → Anthranilate + Pyruvate + L-Glutamate + H+  (cytosol)
   Genes: stra:ATM98_03660 or bba:Bd0234

10. ANPRT, EC 2.4.2.18
   Anthranilate + PRPP → N-5-phosphoribosyl-anthranilate + PPi + H+  (cytosol)
   Genes: daa:AKL17_1428

11. Pra Isomerase, EC 5.3.1.24
   N-5-phosphoribosyl-anthranilate ⇌ 1-(2-carboxyphenylamino)-1-deoxyribulose 5-phosphate  (cytosol)
   Genes: llj:LG36_0914

12. Chorismate Pyruvate-Lyase (Amino-Accepting; Anthranilate-Forming), EC 4.1.3.27
   NH3 + Chorismate → H2O + Pyruvate + H+ + Anthranilate  (cytosol)
   Genes: stra:ATM98_03660 or bba:Bd0234

13. Chorismate Mutase, EC 5.4.99.5
   Chorismate → Prephenate  (cytosol)
   Genes: ski:D7D50_08520

14. Prephenate Dehydratase, EC 4.2.1.51, 4.2.1.91
   Prephenate + H+ → Phenylpyruvate + H2O + CO2  (cytosol)
   Genes: sig:N596_03525 or vbr:A6E01_16510 or pkr:AYO71_20925 or mpri:MP3633_1170

15. Prephenate Dehydrogenase, EC 1.3.1.12
   NAD + Prephenate → p-hydroxyphenylpyruvate + NADH + CO2  (cytosol)
   Genes: stra:ATM98_03200

16. L-arogenate:2-oxoglutarate aminotransferase, EC 2.6.1.57, 2.6.1.78
   Oxaloacetate + Pretyrosine ⇌ L-Aspartate + Prephenate  (cytosol)
   Genes: mdv:C5Q96_00430

17. (1S,2R)-1-C-(Indol-3-Yl)Glycerol 3-Phosphate D-Glyceraldehyde-3-Phosphate-Lyase, EC 4.1.2.8, 4.2.1.20
   Indoleglycerol phosphate ⇌ indol + Glyceraldehyde3-phosphate  (cytosol)
   Genes: stra:ATM98_00345

18. L-Serine hydro-lyase (adding indoleglycerol-phosphate), EC 4.2.1.122, 4.2.1.20
   L-Serine + indol → L-Tryptophan + H2O  (cytosol)
   Genes: stra:ATM98_00345

Subsystem: Phenylalanine, tyrosine and tryptophan biosynthesis